L-lysine degradation via saccharopine pathway in Rickettsiella grylli

Class: Amino-acid degradation. Proteins placed by automatic annotation (unreviewed entries).

Sub-pathway: glutaryl-CoA from L-lysine
Step 6 of 6: dihydrolipoyllysine-residue succinyltransferase (EC 2.3.1.61). Genes: sucB (RICGR_0814, A8PMS0)
  N(6)-[(R)-dihydrolipoyl]-L-lysyl-[protein] + succinyl-CoA = N(6)-[(R)-S(8)-succinyldihydrolipoyl]-L-lysyl-[protein] + CoA [RHEA:15213]
